RNA processing > RNA 3'-end processing > mRNA polyadenylation > Cleavage Stimulatory Factor (CstF) complex > component CstF77/Rna14
Schrenkiella parvula, MapMan bin assignment (PLAZA 5.0)

Identifier: 16.3.1.3.1
Parent bin: RNA processing > RNA 3'-end processing > mRNA polyadenylation > Cleavage Stimulatory Factor (CstF) complex

Genes assigned to this bin (1):
- Sp1g15840
